Menaquinone biosynthesis in Natrinema longum

Class: Quinol/quinone metabolism. Proteins placed by automatic annotation (unreviewed entries).

Sub-pathway: menaquinol from 1,4-dihydroxy-2-naphthoate
Step 1 of 2: 1,4-dihydroxy-2-naphthoate polyprenyltransferase (EC 2.5.1.74). Genes: menA (J0X27_00470, A0A8A2U9L0)
  an all-trans-polyprenyl diphosphate + 1,4-dihydroxy-2-naphthoate + H(+) = a 2-demethylmenaquinol + CO2 + diphosphate [RHEA:26478]

Not placed at a step:
Member: o-succinylbenzoate synthase (EC 4.2.1.113). Genes: menC (J0X27_00465, A0A8A2U9D7)
  (1R,6R)-6-hydroxy-2-succinyl-cyclohexa-2,4-diene-1-carboxylate = 2-succinylbenzoate + H2O [RHEA:10196]
Member: 2-succinyl-5-enolpyruvyl-6-hydroxy-3-cyclohexene-1-carboxylic-acid synthase (EC 2.2.1.9). Genes: menD (J0X27_00490, A0A8A2U9Q5)
  isochorismate + 2-oxoglutarate + H(+) = 5-enolpyruvoyl-6-hydroxy-2-succinyl-cyclohex-3-ene-1-carboxylate + CO2 [RHEA:25593]
Member: 1,4-dihydroxy-2-naphthoyl-CoA synthase (EC 4.1.3.36). Genes: menB (J0X27_00480, A0A8A2UA91)
  2-succinylbenzoyl-CoA + H(+) = 1,4-dihydroxy-2-naphthoyl-CoA + H2O [RHEA:26562]
